MapMan bin: Protein homeostasis > ubiquitin-proteasome system > ubiquitin-fold protein conjugation > RUB/NEDD8 conjugation (neddylation) > ubiquitin-fold protein (RUB)
Species: Solanum tuberosum
Database: MapMan bin assignment (PLAZA 5.0)
Identifier: 19.2.2.3.1
Parent bin: Protein homeostasis > ubiquitin-proteasome system > ubiquitin-fold protein conjugation > RUB/NEDD8 conjugation (neddylation)

Genes assigned to this bin (1):
- LOC102587939 (ubiquitin-NEDD8-like protein RUB2)
